A KEGG organism pathway
Organism: Microbacterium resistens (Prokaryotes > Bacteria > Actinomycetota > Microbacterium)
Projected from a reference pathway through KEGG orthologs, so not all of it need apply to this organism.

Genes
* K8F61_08800: beta-N-acetylhexosaminidase [K12373; EC 3.2.1.52]
* K8F61_15135: family 20 glycosylhydrolase [K12373; EC 3.2.1.52]
* K8F61_15105: alpha-mannosidase [K01191; EC 3.2.1.24]
* K8F61_06555: alpha-L-fucosidase [K01206; EC 3.2.1.51]
* K8F61_06580: alpha-L-fucosidase [K01206; EC 3.2.1.51]

Name of this pathway: Other glycan degradation - Microbacterium resistens
KEGG pathway mrn00511
Class: Metabolism > Glycan biosynthesis and metabolism
